Organism: Allobosea vaviloviae. Proteins placed by automatic annotation (unreviewed entries).

Sub-pathway: 1-deoxy-D-xylulose 5-phosphate from D-glyceraldehyde 3-phosphate and pyruvate
Step 1 of 1: 1-deoxy-D-xylulose-5-phosphate synthase (EC 2.2.1.7). Genes: dxs (AE618_03010, A0A0N0MCQ5), dxs (BHK69_11885, A0A1D7U128)
  D-glyceraldehyde 3-phosphate + pyruvate + H(+) = 1-deoxy-D-xylulose 5-phosphate + CO2 [RHEA:12605]

Pathway: 1-deoxy-D-xylulose 5-phosphate biosynthesis (metabolic intermediate biosynthesis) in Allobosea vaviloviae.
